# Solute transport > primary active transport > V-type ATPase complex > peripheral V1 subcomplex > subunit D

Organism: Ostreococcus lucimarinus
Source: MapMan bin assignment (Mercator4 X4, Ensembl Plants 39)

Genes assigned to this bin (1):
- OSTLU_88668 (F-ATPase family transporter: protons (vacuolar))

Identifier: 24.1.1.2.4
Parent bin: Solute transport > primary active transport > V-type ATPase complex > peripheral V1 subcomplex
